Organism: Capsicum annuum
Source: MapMan bin assignment (PLAZA 5.0)

Genes assigned to this bin (2):
- CAN.G458.8
- CAN.G981.24

MapMan bin: Protein homeostasis > autophagy > phagophore expansion > ATG8-binding cargo receptor activities > cargo receptor protein (PUX7/8/9/13)
Identifier: 19.3.3.1.4
Parent bin: Protein homeostasis > autophagy > phagophore expansion > ATG8-binding cargo receptor activities
